Chloroalkane and chloroalkene degradation - Roseovarius faecimaris
KEGG pathway rom00625
Organism: Roseovarius faecimaris (Prokaryotes > Bacteria > Alphaproteobacteria > Roseovarius)
Projected from a reference pathway through KEGG orthologs, so not all of it need apply to this organism.
Class: Metabolism > Xenobiotics biodegradation and metabolism

Reactions
  Chloroacetaldehyde => Chloroacetic acid. Chloroacetaldehyde + NAD+ + H2O <=> Chloroacetic acid + NADH + H+ (R05286, EC 1.2.1.3). Catalysed by aldehyde dehydrogenase (NAD+): EI983_15095, EI983_16560, EI983_11215.
  Chloroacetic acid => Glycolate. Chloroacetic acid + H2O <=> Glycolate + Hydrochloric acid (R05287, EC 3.8.1.2, 3.8.1.3). Catalysed by 2-haloacid dehalogenase: EI983_16760, EI983_11640; haloacetate dehalogenase: EI983_10360.
  trans-3-Chloro-2-propene-1-ol => trans-3-Chloroallyl aldehyde. trans-3-Chloro-2-propene-1-ol + NAD+ <=> trans-3-Chloroallyl aldehyde + NADH + H+ (R05233, EC 1.1.1.1). Catalysed by S-(hydroxymethyl)glutathione dehydrogenase / alcohol dehydrogenase: EI983_15560.
  trans-3-Chloroallyl aldehyde => trans-3-Chloroacrylic acid. trans-3-Chloroallyl aldehyde + H2O <=> trans-3-Chloroacrylic acid + 2 H+ (R05237, EC 1.2.1.3). Catalysed by aldehyde dehydrogenase (NAD+): EI983_15095, EI983_16560, EI983_11215.
  cis-3-Chloro-2-propene-1-ol => cis-3-Chloroallyl aldehyde. cis-3-Chloro-2-propene-1-ol + NAD+ <=> cis-3-Chloroallyl aldehyde + NADH + H+ (R05234, EC 1.1.1.1). Catalysed by S-(hydroxymethyl)glutathione dehydrogenase / alcohol dehydrogenase: EI983_15560.
  cis-3-Chloroallyl aldehyde => cis-3-Chloroacrylic acid. cis-3-Chloroallyl aldehyde + H2O <=> cis-3-Chloroacrylic acid + 2 H+ (R05238, EC 1.2.1.3). Catalysed by aldehyde dehydrogenase (NAD+): EI983_15095, EI983_16560, EI983_11215.
